1,4-dihydroxy-2-naphthoate biosynthesis in Duganella fentianensis

Class: Quinol/quinone metabolism. Proteins placed by automatic annotation (unreviewed entries).

Other members. Genes: menC (GTP23_16820, A0A845I0Q7)
